Organism: Solanum tuberosum
Source: MapMan bin assignment (Mercator4 v7, UniTato)

Genes assigned to this bin (2):
- Soltu.DM.03G024600
- Soltu.DM.05G011440

MapMan bin: 6 > 1 > 4 > 3
Identifier: 6.1.4.3
Parent bin: Nucleotide metabolism > purines > phosphotransfers
